5-methoxycarbonylmethyl-2-thiouridine-tRNA biosynthesis in Vombatus ursinus

Class: tRNA modification. Proteins placed by automatic annotation (unreviewed entries).

Member: molybdopterin-synthase adenylyltransferase (EC 2.7.7.80); molybdopterin synthase sulfurtransferase (EC 2.8.1.11). Genes: MOCS3 (A0A4X2LKU1)
  [molybdopterin-synthase sulfur-carrier protein]-C-terminal Gly-Gly + ATP + H(+) = [molybdopterin-synthase sulfur-carrier protein]-C-terminal Gly-Gly-AMP + diphosphate [RHEA:43616]
  [molybdopterin-synthase sulfur-carrier protein]-C-terminal Gly-Gly-AMP + S-sulfanyl-L-cysteinyl-[cysteine desulfurase] + AH2 = [molybdopterin-synthase sulfur-carrier protein]-C-terminal-Gly-aminoethanethioate + L-cysteinyl-[cysteine desulfurase] + A + AMP + 2 H(+) [RHEA:48612]
Member: tRNA carboxymethyluridine synthase (EC 2.3.1.311). Genes: ELP3 (A0A4X2L7Z2)
  uridine(34) in tRNA + acetyl-CoA + S-adenosyl-L-methionine + H2O = 5-(carboxymethyl)uridine(34) in tRNA + 5'-deoxyadenosine + L-methionine + CoA + 2 H(+) [RHEA:61020]
Other members. Genes: CTU1 (A0A4X2KAF5), ELP6 (A0A4X2L0W2), ELP4 (A0A4X2L468), LOC114025756 (A0A4X2LAQ2), ELP5 (A0A4X2LAT4), URM1 (A0A4X2LHE5), CTU2 (A0A4X2LT08), ELP2 (A0A4X2LXC2)
